Coenzyme metabolism > NAD/NADP biosynthesis > de-novo pathway > quinolinate phosphoribosyl transferase
Setaria viridis, MapMan bin assignment (PLAZA 5.0)

Identifier: 7.9.1.3
Parent bin: Coenzyme metabolism > NAD/NADP biosynthesis > de-novo pathway

Genes assigned to this bin (1):
- LOC117842022 (nicotinate-nucleotide pyrophosphorylase [carboxylating], chloroplastic)
